DTTP biosynthesis in Corynebacterium riegelii

Class: Pyrimidine metabolism. Proteins placed by automatic annotation (unreviewed entries).

Member: thymidylate synthase (EC 2.1.1.45). Genes: thyA (AK829_06130, A0A0K1RBK8)
  dUMP + (6R)-5,10-methylene-5,6,7,8-tetrahydrofolate = 7,8-dihydrofolate + dTMP [RHEA:12104]
Member: thymidylate synthase (FAD) (EC 2.1.1.148). Genes: thyX (AK829_02295, A0A0K1R9X6)
  dUMP + (6R)-5,10-methylene-5,6,7,8-tetrahydrofolate + NADPH + H(+) = dTMP + (6S)-5,6,7,8-tetrahydrofolate + NADP(+) [RHEA:29043]
